Organism: Olea europaea var. sylvestris
Source: Oeuropaea_sylvestrisCyc enzyme list, placed on PMN pathways by enzyme name (computationally predicted pathway/genome database)

Reaction steps:
1. UDP-α-D-glucose + cis-zeatin => H+ + cis-zeatin-9-N-glucoside + UDP (EC 2.4.1)
   enzyme: cis-zeatin UDP glycosyltransferase, encoded by Oeu016810.1
2. UDP-α-D-glucose + kinetin => H+ + kinetin-9-N-glucoside + UDP (EC 2.4.1)
   enzyme: kinetin UDP glycosyltransferase, encoded by Oeu016810.1
3. UDP-α-D-glucose + benzyladenine => H+ + benzyladenine-9-N-glucoside + UDP (EC 2.4.1)
   enzyme: benzyladenine UDP glycosyltransferase, encoded by Oeu016810.1
4. UDP-α-D-glucose + N6-dimethylallyladenine => H+ + isopentenyladenine-9-N-glucoside + UDP (EC 2.4.1)
   enzyme: isopentenyladenine UDP glycosyltransferase, encoded by Oeu016810.1
5. UDP-α-D-glucose + dihydrozeatin => H+ + dihydrozeatin-9-N-glucoside + UDP (EC 2.4.1)
   enzyme: dihydrozeatin UDP glycosyltransferase, encoded by Oeu016810.1
6. UDP-α-D-glucose + trans-zeatin => H+ + trans-zeatin-9-N-glucoside + UDP (EC 2.4.1)
   enzyme: trans-zeatin UDP glycosyltransferase, encoded by Oeu016810.1

Genes (1): Oeu016810.1

The pathway described above is: cytokinins 9-N-glucoside biosynthesis

Identifier: PWY-2901
Pathway class: Cytokinin Biosynthesis; Metabolic Clusters
Evidence in the reference record: experimental
References: PMID 15342621

Summary (from the reference record of this pathway):
Several types of cytokinins conjugation exist which render cytokinins inactive. When plants are subjected to high levels of cytokinin application, high levels of N-glucosides are detected. In contrast to the O-glucosides, the 7-N- and 9-N-glucosides are resistant to glucosidases, and this feature, together with their accimilation in the plant, has led to the suggestion that N-glucosylation is involved in detoxification [PMID 15342621].
